Glycolysis / Gluconeogenesis in Pontibacter ummariensis NKM1
Subsystem of EMBL GEMs Pontibacter ummariensis NKM1, a genome-scale metabolic model of Pontibacter ummariensis NKM1. It holds 21 reactions and 30 genes.
The model file names no subsystems; reactions are grouped by the subsystem or pathway that their identifiers have in BiGG, VMH, KEGG or MetaCyc, so a group may be only a fragment of its pathway.

reaction | equation | compartment | EC | gene rule | PMID
ALCD2y: Alcohol dehydrogenase (ethanol, NADP) | Ethanol + Nicotinamide adenine dinucleotide phosphate <-> Acetaldehyde + H+ + Nicotinamide adenine dinucleotide phosphate - reduced | cytosol | 1.1.1.1, 1.1.1.184, 1.1.1.2 | WP_089320289.1 | -
ENO: Enolase | D-Glycerate 2-phosphate <-> H2O + Phosphoenolpyruvate | cytosol | 4.2.1.11 | WP_089317177.1 | -
PYK: Pyruvate kinase | ADP + H+ + Phosphoenolpyruvate -> ATP + Pyruvate | cytosol | 2.7.1.40 | WP_089318591.1 or WP_089318779.1 or WP_089318781.1 | -
PPS: Phosphoenolpyruvate synthase | ATP + H2O + Pyruvate -> AMP + 2 H+ + Phosphoenolpyruvate + Phosphate | cytosol | 2.7.9.2 | WP_089321103.1 | -
GCCc: Glycine-cleavage complex | Nicotinamide adenine dinucleotide + Dihydrolipolprotein -> H+ + Nicotinamide adenine dinucleotide - reduced + Lipoylprotein | cytosol | 1.8.1.4 | WP_089320836.1 | -
HEX1: Hexokinase (D-glucose:ATP) | ATP + D-Glucose -> ADP + D-Glucose 6-phosphate + H+ | cytosol | 2.7.1.2 | WP_089317283.1 or WP_089319484.1 | -
PGI: Glucose-6-phosphate isomerase | D-Glucose 6-phosphate <-> D-Fructose 6-phosphate | cytosol | 5.3.1.9 | WP_089319357.1 | -
PFK: Phosphofructokinase | ATP + D-Fructose 6-phosphate -> ADP + D-Fructose 1,6-bisphosphate + H+ | cytosol | 2.7.1.11 | WP_089319353.1 or WP_089320789.1 | -
FBA: Fructose-bisphosphate aldolase | D-Fructose 1,6-bisphosphate <-> Dihydroxyacetone phosphate + Glyceraldehyde 3-phosphate | cytosol | 4.1.2.13 | WP_089319352.1 or WP_089320162.1 | -
TPI: Triose-phosphate isomerase | Dihydroxyacetone phosphate <-> Glyceraldehyde 3-phosphate | cytosol | 5.3.1.1 | WP_089318922.1 or WP_089320952.1 | -
GAPD: Glyceraldehyde-3-phosphate dehydrogenase | Glyceraldehyde 3-phosphate + Nicotinamide adenine dinucleotide + Phosphate <-> 3-Phospho-D-glyceroyl phosphate + H+ + Nicotinamide adenine dinucleotide - reduced | cytosol | 1.2.1.59 | WP_089321471.1 | -
GAPDi_nadp: Glyceraldehyde-3-phosphate dehydrogenase (NAD(P)+) (phosphorylating) | 3-Phospho-D-glyceroyl phosphate + H+ + Nicotinamide adenine dinucleotide phosphate - reduced -> Glyceraldehyde 3-phosphate + Nicotinamide adenine dinucleotide phosphate + Phosphate | cytosol | 1.2.1.59 | WP_089321471.1 | -
PGK: Phosphoglycerate kinase | 3-Phospho-D-glycerate + ATP <-> 3-Phospho-D-glyceroyl phosphate + ADP | cytosol | 2.7.2.3 | WP_089318922.1 | -
FBP: Fructose-bisphosphatase | D-Fructose 1,6-bisphosphate + H2O -> D-Fructose 6-phosphate + Phosphate | cytosol | 3.1.3.11 | WP_089318738.1 or WP_089319857.1 | -
PEPCK_re: PEPCK re | GTP + Oxaloacetate -> CO2 + GDP + Phosphoenolpyruvate | cytosol | 4.1.1.32 | WP_089317553.1 | -
PGM: Phosphoglycerate mutase | D-Glycerate 2-phosphate <-> 3-Phospho-D-glycerate | cytosol | 5.4.2.12 | WP_089317742.1 or WP_089318028.1 or WP_089321689.1 | -
GLBRAN2: 1,4-alpha-glucan branching enzyme (glycogen -> bglycogen) | Glycogen -> Branching glycogen | cytosol | 2.4.1.18 | WP_089320618.1 | -
GLDBRAN2: Glycogen debranching enzyme (bglycogen -> glycogen) | Branching glycogen -> Glycogen | cytosol | 2.4.1.18 | WP_089318200.1 | -
GLCP: Glycogen phosphorylase | Glycogen + Phosphate -> D-Glucose 1-phosphate | cytosol | - | WP_089319646.1 or WP_089320618.1 or WP_089321120.1 | -
GLGC: Glucose-1-phosphate adenylyltransferase | ATP + D-Glucose 1-phosphate + H+ -> ADPglucose + Diphosphate | cytosol | 2.7.7.27 | WP_089318264.1 | -
GLCS1: Glycogen synthase (ADPGlc) | ADPglucose -> ADP + Glycogen + H+ | cytosol | 2.4.1.21 | WP_089317912.1 or WP_089319534.1 | -

Genes: WP_089320289.1, WP_089317177.1, WP_089319352.1, WP_089320162.1, WP_089318738.1, WP_089319857.1, WP_089321471.1, WP_089320836.1, WP_089320618.1, WP_089319646.1, WP_089321120.1, WP_089317912.1, WP_089319534.1, WP_089318200.1, WP_089318264.1, WP_089317283.1, WP_089319484.1, WP_089317553.1, WP_089319353.1, WP_089320789.1, WP_089319357.1, WP_089318922.1, WP_089317742.1, WP_089318028.1, WP_089321689.1, WP_089321103.1, WP_089318591.1, WP_089318779.1, WP_089318781.1, WP_089320952.1